Galactose metabolism in Megasphaera hutchinsoni
Subsystem of 1588748.4 (emmamglass/ProbioticsAndWomensHealth), a genome-scale metabolic model of Megasphaera hutchinsoni. It holds 6 reactions and 3 genes.
The model file names no subsystems; reactions are grouped by the subsystem or pathway that their identifiers have in BiGG, VMH, KEGG or MetaCyc, so a group may be only a fragment of its pathway.
Identifiers like dap:Dacet_0435 are KEGG genes, often of other species, which seem to stand in for this genome's matching genes.

1. UDPglucose:alpha-D-galactose-1-phosphate uridylyltransferase (rxn00701_c), EC 2.7.7.12
   D-Galactose 1-phosphate + UDP-glucose ⇌ UDP-galactose + Glucose-1-phosphate  (cytosol)
   Genes: dap:Dacet_0435

2. 4-epimerase (rxn38829_c), EC 5.1.3.2
   UDP-glucose ⇌ UDP-galactose  (cytosol)
   Genes: meg:DKB62_08935

3. CTP:D-Tagatose 6-phosphate 1-phosphotransferase (rxn32803_c), EC 2.7.1.11
   D-Tagatose 6-phosphate + CTP ⇌ D-Tagatose 1,6-biphosphate + H+ + CDP  (cytosol)
   Genes: med:MELS_1875

4. ITP:D-Tagatose 6-phosphate 1-phosphotransferase (rxn32571_c), EC 2.7.1.11
   ITP + D-Tagatose 6-phosphate ⇌ H+ + IDP + D-Tagatose 1,6-biphosphate  (cytosol)
   Genes: med:MELS_1875

5. UTP:D-Tagatose 6-phosphate 1-phosphotransferase (rxn32492_c), EC 2.7.1.11
   UTP + D-Tagatose 6-phosphate ⇌ UDP + H+ + D-Tagatose 1,6-biphosphate  (cytosol)
   Genes: med:MELS_1875

6. ATP:D-tagatose-6-phosphate 1-phosphotransferase (rxn33087_c), EC 2.7.1.11, 2.7.1.144, 2.7.1.56
   ATP + D-Tagatose 6-phosphate ⇌ ADP + H+ + D-Tagatose 1,6-biphosphate  (cytosol)
   Genes: med:MELS_1875

Genes: dap:Dacet_0435, meg:DKB62_08935, med:MELS_1875